Carbohydrate-active enzymes of one genome, by CAZy family (locus or protein name [GenBank protein]).
Glycoside Hydrolases (GH) in 5 proteins; GlycosylTransferases (GT) in 5 proteins; Carbohydrate-Binding Modules (CBM) in 7 proteins

GH23
  KEA11_00205 [QUK44732.1]
GH23+CBM50+CBM50
  KEA11_03100 [QUK44336.1]
GH57
  KEA11_01765 [QUK44999.1]
  KEA11_00750 [QUK44828.1]
GH63
  KEA11_04605 [QUK44600.1]
GT26
  KEA11_01400 [QUK44938.1]
GT28
  KEA11_02590 (MurG) [QUK45142.1]
GT51
  KEA11_03525 [QUK44406.1]
GT119
  KEA11_02470 (RodA) [QUK45125.1]
  KEA11_01910 (FtsW) [QUK45025.1]
CBM50
  KEA11_00790 [QUK44836.1]
  KEA11_03530 [QUK45194.1]
  KEA11_00200 [QUK44731.1]
  KEA11_01305 [QUK44923.1]
CBM50+CBM50
  KEA11_02185 [QUK45076.1]
  KEA11_04285 [QUK44544.1]

The entry described above is Treponema pallidum UAB38xi.